Organism: Rattus norvegicus (translated from human by orthology)
Evidence: text mining, prediction, high-throughput screens or automatic expansion of pathway diagrams; not curated as such by hand

Text-mined or predicted regulation:
- A6JJR8 acts on [this gene product] [NetworKIN; PMID 17570479]
- Cdk2 acts on [this gene product] [NetworKIN; PMID 17570479]
- Csnk2a2 acts on [this gene product] [NetworKIN; PMID 17570479]
- A6HC66 induces transcription of [this gene product] [ExTRI; PMID 17999410]
- Transcription factors without a cited paper, each regulates transcription of [this gene product]: A0A8I5ZMQ8, A6IHU9, Egr1, Esr1, Ets1, Fos, Foxa1, Gata3, Mitf, Tal1, Tfap2c [PAZAR, DoRothEA confidence D]; A0A8I6AMA1, A6HL66, A6I0N3, Ascl1, Clock, Etv4, Grhl2, Hhex, Hnf4g, Hsf1, Kdm5b, Maf, Myc, Nme2, Nr2f6, Twist1, Usf2, Zfp263, Zkscan1, Znf143 [ReMap, DoRothEA confidence D]; E2f4 [ARACNe-GTEx, PAZAR, DoRothEA confidence D]; Hnf4a [PAZAR, ReMap, DoRothEA confidence B]; Myod1 [JASPAR, ReMap, DoRothEA confidence C]; Nr2f1 [HOCOMOCO, ReMap, DoRothEA confidence C]

Target: Pepd
Identifier: A0A8I6A0W2